Organism: Solanum lycopersicum
Source: MapMan bin assignment (PLAZA 5.0)

Genes assigned to this bin (1):
- LOC101255215 (probable membrane metalloprotease ARASP2, chloroplastic)

MapMan bin: Protein modification > targeting peptide maturation > plastid > plastidial inner envelope protease (AraSP)
Identifier: 18.11.3.2
Parent bin: Protein modification > targeting peptide maturation > plastid
